MapMan bin: Chromatin organisation > nucleosome remodeling > other chromatin remodeling activities > Rad5/16-like group > chromatin remodeling factor (Rad5-like)
Species: Allium sativum
Database: MapMan bin assignment (PLAZA 5.0)
Identifier: 12.4.8.3.2
Parent bin: Chromatin organisation > nucleosome remodeling > other chromatin remodeling activities > Rad5/16-like group

Genes assigned to this bin (1):
- Asa2G04381
